Lysine biosynthesis in Acididesulfobacillus acetoxydans

Genome GCF_902729405.1 (Clostridia); 7 of 12 orthologous groups present.

- MetL1, Aspartate kinase (COG0527; EC 2.7.2.4): MNU25_RS12015 (WP_240986823.1, 408 aa), MNU25_RS13640 (WP_240985568.1, 461 aa), MNU25_RS15410 (WP_240985873.1, 408 aa)
- Asd, Aspartate-semialdehyde dehydrogenase (COG0136; EC 1.2.1.11): MNU25_RS15415 (WP_240985874.1, 330 aa)
- DapA, 4-hydroxy-tetrahydrodipicolinate synthase (COG0329; EC 4.3.3.7): MNU25_RS15405 (WP_240985872.1, 292 aa), MNU25_RS18070 (WP_240986338.1, 295 aa)
- DapB, 4-hydroxy-tetrahydrodipicolinate reductase (COG0289; EC 1.17.1.8): MNU25_RS00525 (WP_240983290.1, 295 aa), MNU25_RS15430 (WP_240985877.1, 267 aa)
- AbgB, N-acetyldiaminopimelate deacetylase (COG1473; EC 3.5.1.47): MNU25_RS04165 (WP_240983911.1, 388 aa), MNU25_RS16745 (WP_240986110.1, 445 aa)
- LysA, Diaminopimelate decarboxylase (COG0019; EC 4.1.1.20): MNU25_RS01880 (WP_240986690.1, 417 aa)
- ARO8, 2-aminoadipate aminotransferase (COG1167; EC 2.6.1.39): MNU25_RS06740 (WP_240984367.1, 155 aa), MNU25_RS07415 (WP_240984477.1, 501 aa)
Not found in this genome: DapD (COG2171), DapF (COG0253), LysX (COG0189), Lys2b (COG3320), Saccharopine reductase (COG1748)
